Organism: Brassica oleracea
Source: MapMan bin assignment (PLAZA 5.0)

Genes assigned to this bin (1):
- BolC9t57749H

MapMan bin: DNA damage response > nonhomologous end-joining (NHEJ) repair > LIG4-XRCC4 ligase complex > DNA ligase component LIG4
Identifier: 14.4.3.1
Parent bin: DNA damage response > nonhomologous end-joining (NHEJ) repair > LIG4-XRCC4 ligase complex
